Protein homeostasis > proteolysis > serine-type peptidase activities > S28-class serine carboxypeptidase
Glycine max, MapMan bin assignment (PLAZA 5.0)

Identifier: 19.4.2.7
Parent bin: Protein homeostasis > proteolysis > serine-type peptidase activities

Genes assigned to this bin (12):
- LOC100811751 (lysosomal Pro-X carboxypeptidase)
- LOC100806486 (lysosomal Pro-X carboxypeptidase)
- LOC100804985 (lysosomal Pro-X carboxypeptidase)
- LOC100790247 (lysosomal Pro-X carboxypeptidase)
- LOC100815522 (lysosomal Pro-X carboxypeptidase)
- LOC100803257 (lysosomal Pro-X carboxypeptidase)
- Glyma.05G109366
- LOC102659874 (lysosomal Pro-X carboxypeptidase)
- LOC100806381 (probable serine protease EDA2)
- LOC100781698 (lysosomal Pro-X carboxypeptidase)
- LOC100787376 (lysosomal Pro-X carboxypeptidase)
- LOC100805858 (probable serine protease EDA2-like)
